Na+-translocating Fd:NADH oxidoreductase in Candidatus Methylopumilus turicensis MMS-10A-171

Genome GCF_000953015.1 (Betaproteobacteria); 6 of 6 orthologous groups present.

- RnfA, Na+-translocating ferredoxin:NAD+ oxidoreductase RNF, RnfA subunit (COG4657; EC 7.2.1.2): BN1209_RS05460 (WP_045751297.1, 192 aa)
  2 reduced [2Fe-2S]-[ferredoxin] + Na(+)(in) + NAD(+) + H(+) = 2 oxidized [2Fe-2S]-[ferredoxin] + Na(+)(out) + NADH
- RnfB, Na+-translocating ferredoxin:NAD+ oxidoreductase RNF, RnfB subunit (COG2878; EC 7.2.1.2): BN1209_RS05455 (WP_045751296.1, 194 aa)
  2 reduced [2Fe-2S]-[ferredoxin] + Na(+)(in) + NAD(+) + H(+) = 2 oxidized [2Fe-2S]-[ferredoxin] + Na(+)(out) + NADH
- RnfC, Na+-translocating ferredoxin:NAD+ oxidoreductase  RNF, RnfC subunit (COG4656; EC 7.2.1.2): BN1209_RS05450 (WP_045751295.1, 544 aa)
  2 reduced [2Fe-2S]-[ferredoxin] + Na(+)(in) + NAD(+) + H(+) = 2 oxidized [2Fe-2S]-[ferredoxin] + Na(+)(out) + NADH
- RnfD, Na+-translocating ferredoxin:NAD+ oxidoreductase  RNF, RnfD subunit (COG4658; EC 7.2.1.2): BN1209_RS05445 (WP_045751294.1, 337 aa)
  2 reduced [2Fe-2S]-[ferredoxin] + Na(+)(in) + NAD(+) + H(+) = 2 oxidized [2Fe-2S]-[ferredoxin] + Na(+)(out) + NADH
- RnfE, Na+-translocating ferredoxin:NAD+ oxidoreductase  RNF, RnfE subunit (COG4660; EC 7.2.1.2): BN1209_RS05435 (WP_082048401.1, 248 aa)
  2 reduced [2Fe-2S]-[ferredoxin] + Na(+)(in) + NAD(+) + H(+) = 2 oxidized [2Fe-2S]-[ferredoxin] + Na(+)(out) + NADH
- RnfG, Na+-translocating ferredoxin:NAD+ oxidoreductase RNF, RnfG subunit (COG4659; EC 7.2.1.2): BN1209_RS05440 (WP_045751293.1, 215 aa)
  2 reduced [2Fe-2S]-[ferredoxin] + Na(+)(in) + NAD(+) + H(+) = 2 oxidized [2Fe-2S]-[ferredoxin] + Na(+)(out) + NADH
